Organism: Oryza alta
Source: MapMan bin assignment (PLAZA 5.0)

Small subunit (3):
GWHGAZTO040264, GWHGAZTO054280, GWHGAZTO051512

Large subunit (2):
GWHGAZTO012725, GWHGAZTO064758

MapMan bin: RNA biosynthesis > RNA polymerase I-dependent transcription > TFIf basal transcription factor heterodimer
Identifier: 15.2.5
Parent bin: RNA biosynthesis > RNA polymerase I-dependent transcription
Child terms with annotated genes: RNA biosynthesis > RNA polymerase I-dependent transcription > TFIf basal transcription factor heterodimer > small subunit (3); RNA biosynthesis > RNA polymerase I-dependent transcription > TFIf basal transcription factor heterodimer > large subunit (2)
